Organism: Thermincola potens JR, genome GCF_000092945.1 (Clostridia); 3 of 5 orthologous groups of one pathway present.

- XapA, Purine nucleoside phosphorylase (COG0005; EC 2.4.2.1): THERJR_RS08400 (WP_013120527.1, 274 aa), THERJR_RS10350 (WP_013120909.1, 264 aa)
  (1) a purine D-ribonucleoside + phosphate = a purine nucleobase + alpha-D-ribose 1-phosphate. (2) a purine 2'-deoxy-D-ribonucleoside + phosphate = a purine nucleobase + 2-deoxy-alpha-D-ribose 1-phosphate
- Apt, Adenine/guanine phosphoribosyltransferases (COG0503; EC 2.4.2.7): THERJR_RS04410 (WP_013119762.1, 189 aa)
  AMP + diphosphate = 5-phospho-alpha-D-ribose 1-diphosphate + adenine
- HptA, Hypoxanthine-guanine phosphoribosyltransferase (COG0634; EC 2.4.2.8): THERJR_RS03940 (WP_013119674.1, 179 aa)
  IMP + diphosphate = hypoxanthine + 5-phospho-alpha-D-ribose 1-diphosphate
Not found in this genome: DeoD (COG0813), Hpt1 (COG2236)

Pathway or system: Purine salvage.
